One subsystem of EMBL GEMs Paenibacillus ginsengihumi DSM 21568, a genome-scale metabolic model of Paenibacillus ginsengihumi DSM 21568: 9 reactions and 7 genes.
The model file names no subsystems; reactions are grouped by the subsystem or pathway that their identifiers have in BiGG, VMH, KEGG or MetaCyc, so a group may be only a fragment of its pathway.

1. Alkaline phosphatase  Dihydroneopterin, EC 3.1.3.1
   2-Amino-4-hydroxy-6-(erythro-1,2,3-trihydroxypropyl)dihydropteridine triphosphate + 3 H2O => Dihydroneopterin + 2 H+ + 3 Phosphate  (cytosol)
   Genes: WP_019533055.1

2. Dihydrofolate reductase
   7,8-Dihydrofolate + NADP+ <=> NADPH + Folate  (cytosol)
   Genes: WP_019537134.1

3. Glycolaldehyde dehydrogenase, EC 1.2.1.21
   Glycolaldehyde + H2O + NAD+ => Glycolate + 2 H+ + NADH  (cytosol)

4. 2-amino-4-hydroxy-6-hydroxymethyldihydropteridine diphosphokinase
   ATP + 2 Amino 4 hydroxy 6 hydroxymethyl 7 8 dihydropteridine => AMP + H+ + 2 Amino 4 hydroxy 6 hydroxymethyl 7 8 dihydropteridine diphosphate  (cytosol)
   Genes: WP_019536380.1

5. Dihydropteroate synthase, EC 2.5.1.15
   4-Aminobenzoate + 2 Amino 4 hydroxy 6 hydroxymethyl 7 8 dihydropteridine diphosphate => Dihydropteroate + Diphosphate  (cytosol)
   Genes: WP_019536382.1

6. Methylenetetrahydrofolate dehydrogenase (NADP), EC 1.5.1.5
   5,10-Methylenetetrahydrofolate + NADP+ <=> 5,10-Methenyltetrahydrofolate + NADPH  (cytosol)
   Genes: WP_019532748.1

7. Methenyltetrahydrofolate cyclohydrolase, EC 3.5.4.9
   H2O + 5,10-Methenyltetrahydrofolate <=> 10-Formyltetrahydrofolate + H+  (cytosol)
   Genes: WP_019532748.1

8. Formyltetrahydrofolate deformylase, EC 3.5.1.10
   10-Formyltetrahydrofolate + H2O => Formate + H+ + 5,6,7,8-Tetrahydrofolate  (cytosol)
   Genes: WP_019536776.1

9. 5 10 methylenetetrahydrofolatereductase  NADPH, EC 1.5.1.20
   2 H+ + 5,10-Methylenetetrahydrofolate + NADPH => 5-Methyltetrahydrofolate + NADP+  (cytosol)
   Genes: WP_019533647.1

Subsystem: Folate Metabolism